Cell cycle organisation > mitosis and meiosis > chromosome segregation > centromere assembly and maintenance
Medicago truncatula, MapMan bin assignment (PLAZA 5.0)

Identifier: 13.3.2.2
Parent bin: Cell cycle organisation > mitosis and meiosis > chromosome segregation
Child terms with annotated genes: Cell cycle organisation > mitosis and meiosis > chromosome segregation > centromere assembly and maintenance > chromosome passenger complex (CPC) (3); Cell cycle organisation > mitosis and meiosis > chromosome segregation > centromere assembly and maintenance > centromere maintenance factor (GIP) (2); Cell cycle organisation > mitosis and meiosis > chromosome segregation > centromere assembly and maintenance > histone H3 variant (CENH3) (1); Cell cycle organisation > mitosis and meiosis > chromosome segregation > centromere assembly and maintenance > CENH3-recruitment factor (KNL2/Mis18) (2)

Cell cycle organisation > mitosis and meiosis > chromosome segregation > centromere assembly and maintenance > chromosome passenger complex (CPC) (3):
Medtr1g111660, Medtr8g035890, Medtr8g040300

Cell cycle organisation > mitosis and meiosis > chromosome segregation > centromere assembly and maintenance > centromere maintenance factor (GIP) (2):
Medtr2g008230, Medtr4g124060

Cell cycle organisation > mitosis and meiosis > chromosome segregation > centromere assembly and maintenance > histone H3 variant (CENH3) (1):
Medtr8g027840

Cell cycle organisation > mitosis and meiosis > chromosome segregation > centromere assembly and maintenance > CENH3-recruitment factor (KNL2/Mis18) (2):
Medtr1g069015 Medtr1g069020
